Glycerol degradation via glycerol kinase pathway in Amanita thiersii Skay4041

Class: Polyol metabolism. Proteins placed by automatic annotation (unreviewed entries).

Other members. Genes: AMATHDRAFT_141350 (A0A2A9NLV7)
